AGORA2 Eubacterium ramulus ERR1022349: Heme synthesis
Organism: Eubacterium ramulus ERR1022349
5 reactions and 5 genes.

reaction | equation | compartment | EC | gene rule | PMID
Coproporphyrinogen Oxidase (O2 Required) | Coproporphyrinogen III + 2 H+ + O2 → 2 CO2 + 2 H2O + Protoporphyrinogen IX | cytosol | 1.3.3.3 | ERR1022349.contigs.RAST.CDS.1177 | -
glutamate-1-semialdehyde aminotransferase | L-Glutamate 1-semialdehyde ⇌ 5-Amino-4-oxopentanoate | cytosol | 5.4.3.8 | ERR1022349.contigs.RAST.CDS.1935 | -
Porphobilinogen Synthase | 2 5-Amino-4-oxopentanoate → 2 H2O + H+ + Porphobilinogen | cytosol | 4.2.1.24 | ERR1022349.contigs.RAST.CDS.1936 | -
Hydroxymethylbilane Synthase | H2O + 4 Porphobilinogen → Hydroxymethylbilane + 4 Ammonium | cytosol | 2.5.1.61, 4.3.1.8 | ERR1022349.contigs.RAST.CDS.1938 | -
Uroporphyrinogen-Iii Synthase | Hydroxymethylbilane → H2O + Uroporphyrinogen III | cytosol | 4.2.1.75 | ERR1022349.contigs.RAST.CDS.1937 | -

Genes: ERR1022349.contigs.RAST.CDS.1177, ERR1022349.contigs.RAST.CDS.1935, ERR1022349.contigs.RAST.CDS.1938, ERR1022349.contigs.RAST.CDS.1936, ERR1022349.contigs.RAST.CDS.1937